Organism: Oryza sativa Kitaake
Source: MapMan bin assignment (PLAZA 5.0)

Genes assigned to this bin (8):
OsKitaake12g111100, OsKitaake02g001500, OsKitaake05g017200, OsKitaake09g020900, OsKitaake05g190000, OsKitaake05g044900, OsKitaake09g144200, OsKitaake03g293300

MapMan bin: Protein homeostasis > ubiquitin-proteasome system > ubiquitin-fold protein conjugation > ubiquitin conjugation (ubiquitylation) > ubiquitin-ligase E3 activities > HECT-type E3 ligase activities > monomeric E3 ubiquitin ligase (HECT)
Identifier: 19.2.2.1.4.1.1
Parent bin: Protein homeostasis > ubiquitin-proteasome system > ubiquitin-fold protein conjugation > ubiquitin conjugation (ubiquitylation) > ubiquitin-ligase E3 activities > HECT-type E3 ligase activities
